Ppia
Organism: Mus musculus (translated from human by orthology)
Modification: phosphorylation
Evidence: text mining, prediction, high-throughput screens or automatic expansion of pathway diagrams; not curated as such by hand; the effect may be indirect
Protein name: Peptidyl-prolyl cis-trans isomerase A

Proteins and sites reported downstream:
Crk: Tyr221 [REACH, Sparser; PMID 26656091, 32321766]
Nfatc1: Ser235 [Reactome; PMID 12218175, 7523407]; Ser239 [Reactome; PMID 12218175, 7523407]; Ser243 [Reactome; PMID 12218175, 7523407]
Nfatc2: Ser173 [Reactome; PMID 12218175, 7523407]; Ser174 [Reactome; PMID 12218175, 7523407]; Ser176 [Reactome; PMID 12218175, 7523407]; Ser177 [Reactome; PMID 12218175, 7523407]; Ser215 [Reactome; PMID 12218175, 7523407]; Ser219 [Reactome; PMID 12218175, 7523407]; Ser223 [Reactome; PMID 12218175, 7523407]; Ser270 [Reactome; PMID 12218175, 7523407]; Ser274 [Reactome; PMID 12218175, 7523407]; Ser276 [Reactome; PMID 12218175, 7523407]; Ser282 [Reactome; PMID 12218175, 7523407]; Ser328 [Reactome; PMID 12218175, 7523407]
Nfatc3: Ser288 [Reactome; PMID 12218175, 7523407]; Ser344 [Reactome; PMID 12218175, 7523407]
Twist1: Ser68 [REACH; PMID 34881782]